Peptidoglycan recycling in Spongiibacter nanhainus

Class: Cell wall biogenesis. Proteins placed by automatic annotation (unreviewed entries).

Member: anhydro-N-acetylmuramic acid kinase (EC 2.7.1.170). Genes: anmK (I6N98_02660, A0A7T4R1L5)
  1,6-anhydro-N-acetyl-beta-muramate + ATP + H2O = N-acetyl-D-muramate 6-phosphate + ADP + H(+) [RHEA:24952]
Member: UDP-N-acetylmuramate L-alanyl-gamma-D-glutamyl-meso-2,6-diaminoheptanedioate ligase (EC 6.3.2.45). Genes: mpl (I6N98_03210, A0A7T4UT30)
  UDP-N-acetyl-alpha-D-muramate + L-alanyl-gamma-D-glutamyl-meso-2,6-diaminopimelate + ATP = UDP-N-acetyl-alpha-D-muramoyl-L-alanyl-gamma-D-glutamyl-meso-2,6-diaminopimelate + ADP + phosphate + H(+) [RHEA:29563]
